Organism: Mongoliibacter ruber. Proteins placed by automatic annotation (unreviewed entries).

Member: glycerol-3-phosphate dehydrogenase [NAD(P)(+)] (EC 1.1.1.94); glycerol-3-phosphate dehydrogenase (NAD(+)) (EC 1.1.1.8). Genes: gpsA (CLW00_108203, A0A2T0WJ83)
  sn-glycerol 3-phosphate + NAD(+) = dihydroxyacetone phosphate + NADH + H(+) [RHEA:11092]
  sn-glycerol 3-phosphate + NADP(+) = dihydroxyacetone phosphate + NADPH + H(+) [RHEA:11096]

Pathway: glycerophospholipid metabolism (membrane lipid metabolism) in Mongoliibacter ruber.
